Starch and sucrose metabolism in Achromobacter mucicolens
Subsystem of 1389922.10 (emmamglass/ProbioticsAndWomensHealth), a genome-scale metabolic model of Achromobacter mucicolens. It holds 11 reactions and 13 genes.
The model file names no subsystems; reactions are grouped by the subsystem or pathway that their identifiers have in BiGG, VMH, KEGG or MetaCyc, so a group may be only a fragment of its pathway.
Identifiers like cai:Caci_1609 are KEGG genes, often of other species, which seem to stand in for this genome's matching genes.

1. D-Glucoside glucohydrolase (rxn06403_c), EC 3.2.1.21
   D-Glucoside + H2O ⇌ D-Glucose + ROH  (cytosol)
   Genes: cai:Caci_1609 or now:GBF35_11770 or mfol:DXT68_14260 or noa:BKM31_32915

2. Cellobiose Glucohydrolase (rxn33580_c), EC 3.2.1.21
   CELB + H2O ⇌ 2 beta-D-Glucose  (cytosol)
   Genes: cai:Caci_1609 or now:GBF35_11770 or mfol:DXT68_14260 or noa:BKM31_32915

3. Udp-Glucuronate Decarboxylase (rxn32978_c), EC 4.1.1.35
   UDPglucuronate + H+ → UDP-xylose + CO2  (cytosol)
   Genes: asw:CVS48_25660

4. maltose glucohydrolase (rxn32595_c), EC 3.2.1.20
   Maltose + H2O ⇌ 2 ALPHA-D-GLUCOSE  (cytosol)
   Genes: dco:SAMEA4475696_1400 or lpil:LIP_2533

5. R06088 (rxn28256_c), EC 3.2.1.20, 3.2.1.26, 3.2.1.48
   H2O + Sucrose ⇌ FRUCTOSE + ALPHA-D-GLUCOSE  (cytosol)
   Genes: dco:SAMEA4475696_1400 or lpil:LIP_2533

6. Maltose alpha-D-glucosylmutase (rxn15226_c), EC 5.4.99.16
   Maltose ⇌ TRHL  (cytosol)
   Genes: ais:BUW96_06100

7. R06228 (rxn38812_c), EC 3.1.3.12
   Trehalose 6-phosphate + H2O ⇌ Phosphate + TRHL  (cytosol)
   Genes: miz:BAB75_03510

8. Udp-Glucose:D-Fructose-6-Phosphate 2-Alpha-D-Glucosyltransferase (rxn15062_c), EC 2.4.1.14
   UDP-glucose + 6-O-phosphonato-beta-D-fructofuranose ⇌ 6-Phosphosucrose + UDP  (cytosol)
   Genes: maqu:Maq22A_1p31500

9. Ctp:Alpha-D-Glucose-1-Phosphate Cytidylyltransferase (rxn00702_c), EC 2.7.7.33
   CTP + Glucose-1-phosphate ⇌ CDP-glucose + PPi  (cytosol)
   Genes: asw:CVS48_16745

10. 1,4-alpha-D-Glucan:orthophosphate alpha-D-glucosyltransferase (rxn31426_c), EC 2.4.1.1
   Amylose + Glucose-1-phosphate ⇌ Phosphate + Starch  (cytosol)
   Genes: axy:AXYL_03245

11. UDP glucuronic epimerase (rxn38824_c), EC 5.1.3.6
   UDPglucuronate ⇌ UDPgalacturonate  (cytosol)
   Genes: deo:CAY53_10930

Genes: cai:Caci_1609, now:GBF35_11770, mfol:DXT68_14260, noa:BKM31_32915, asw:CVS48_25660, dco:SAMEA4475696_1400, lpil:LIP_2533, ais:BUW96_06100, maqu:Maq22A_1p31500, asw:CVS48_16745, axy:AXYL_03245, miz:BAB75_03510, deo:CAY53_10930